MapMan bin: Protein modification > phosphorylation > TKL protein kinase superfamily > receptor-like protein kinase (RLCK-XI)
Species: Olea europaea
Database: MapMan bin assignment (PLAZA 5.0)
Identifier: 18.4.1.41
Parent bin: Protein modification > phosphorylation > TKL protein kinase superfamily

Genes assigned to this bin (7):
Oeu009805.1 Oeu022524.1 Oeu026239.1 Oeu030153.1 Oeu039229.2 Oeu042592.2 Oeu051575.1
